RHOBTB1 GTPase cycle

Organism: Gallus gallus
Source: Reactome R-GGA-9013422

Inferred computationally, by protein orthology, from the curated human pathway; names of forms and residue numbers follow that pathway's proteins.

PMID: 32354068, 18298893, 27314390

Part of: RHOBTB GTPase Cycle

Steps in order:

Reaction 1: RHOBTB1 binds GTP
Equation: RHOBTB1 [endosome membrane] + GTP [cytosol] => RHOBTB1:GTP [endosome membrane]
Where:
  RHOBTB1:GTP = complex of RHOBTB1, GTP
PMID: 24608665, 31871319, 27314390
Followed by: step 2

Reaction 2: RHOBTB1 binds interacting proteins at the endosome membrane
Equation: RHOBTB1:GTP [endosome membrane] + RHOBTB1 interacting proteins [cytosol] => RHOBTB1:GTP:RHOBTB1 interacting proteins [endosome membrane]
Where:
  RHOBTB1 interacting proteins = any of CUL3, ROCK1, ROCK2, PDE5A, CCT2, CCT7, COPS2, COPS4, CPSF7, GPS1, MYO6, RBBP6, RNF20, SPEN, SRRM1, STK38, TRA2B, VIM, TXNL1
  RHOBTB1:GTP:RHOBTB1 interacting proteins = complex of RHOBTB1 interacting proteins, RHOBTB1:GTP
PMID: 30896450, 31871319, 31431478, 18835386

Genes (20): CCT2, CCT7, COPS2, COPS4, CPSF7, CUL3, GPS1, MYO6, PDE5, RBBP6, RHOBTB1, RNF20, ROCK1, ROCK2, SPEN, SRRM1, STK38, TRA2B, TXNL1, VIM